Organism: Bradyrhizobium valentinum. Proteins placed by automatic annotation (unreviewed entries).

Sub-pathway: 3-deoxy-D-manno-octulosonate from D-ribulose 5-phosphate
Step 2 of 3: 3-deoxy-8-phosphooctulonate synthase (EC 2.5.1.55). Genes: kdsA (CP49_16770, A0A0R3LY48)
  D-arabinose 5-phosphate + phosphoenolpyruvate + H2O = 3-deoxy-alpha-D-manno-2-octulosonate-8-phosphate + phosphate [RHEA:14053]

Pathway: 3-deoxy-D-manno-octulosonate biosynthesis (carbohydrate biosynthesis) in Bradyrhizobium valentinum.
